MapMan bin: Protein translocation > nucleus > nucleocytoplasmic transport > nuclear pore complex (NPC) > outer ring > scaffold nucleoporin (SEH1)
Species: Hordeum vulgare
Database: MapMan bin assignment (PLAZA 5.0)
Identifier: 23.5.1.1.1.7
Parent bin: Protein translocation > nucleus > nucleocytoplasmic transport > nuclear pore complex (NPC) > outer ring

Genes assigned to this bin (1):
- Horvu_MOREX_3H01G326500
